A KEGG organism pathway
Organism: Nannospalax galili (Upper Galilee mountains blind mole rat) (Eukaryotes > Animals > Mammals > Rodents)
The steps and any description are KEGG's general ones. This genome's genes are matched to them by orthology.

## Interactions and regulation (reference wiring, genes placed by orthology)
Kras activates Pik3cd group (Pik3cd, Pik3ca, Pik3cb, Pik3r2, Pik3r3, Pik3r1), Braf/Raf1/Araf and Ralgds.
Braf/Raf1/Araf activates Map2k1 by phosphorylation.
Map2k1 activates Mapk3/Mapk1 and Mapk8/Mapk10/Mapk9 by phosphorylation.
Ralgds activates Rala/Ralb.
Rala/Ralb activates Ralbp1 and Pld1/Pld2.
Pld1/Pld2 activates Phosphatidate.
Ralbp1 inhibits Rac1/Cdc42/Rac2.
Phosphatidylinositol-3,4,5-trisphosphate activates Pik3cd group, Arhgef6 and Akt3/Akt2/Akt1.
Arhgef6 activates Rac1/Rac2.
Rac1/Rac2 activates Nfkb1/Rela.
Akt3/Akt2/Akt1 activates Chuk/Ikbkb/Ikbkg by phosphorylation.
Akt3/Akt2/Akt1 inhibits Bad and Casp9 by phosphorylation.
Bad inhibits Bcl2l1.
Chuk/Ikbkb/Ikbkg activates Nfkb1/Rela.
Tgfa activates Egfr.
Egfr binds Erbb2.
Egf activates Egfr.
The complex of Erbb2 + Egfr activates Jak1.
The complex of Erbb2 + Egfr acts indirectly on Pik3cd group.
Pik3cd group activates Phosphatidylinositol-3,4,5-trisphosphate.
Akt3/Akt2/Akt1 activates Bcl2l1.
Akt3/Akt2/Akt1 acts indirectly on Nfkb1/Rela.
Akt3/Akt2/Akt1 activates Mtor by phosphorylation.
Mtor activates Rps6kb2/Rps6kb1.
Nfkb1/Rela induces expression of Vegfa.
Jak1 activates Stat3 and Stat1 by phosphorylation.
Stat1 induces expression of Vegfa.
Stat3 induces expression of Vegfa.
103730663 [CDKN2A] dissociates from Cdk4/Cdk6 (missing interaction).
Cdk4/Cdk6 binds Ccnd1.
Tp53 has lost its interaction with Cdkn1a, Gadd45b/Gadd45a/Gadd45g, Bax, Bak1, Ddb2 and Polk.
The complex of Cdk4/Cdk6 + Ccnd1 phosphorylates Rb1.
Rb1 dissociates from E2f1/E2f2/E2f3.
Tgfb1/Tgfb2/Tgfb3 activates the complex of Tgfbr1 + Tgfbr2.
The complex of Tgfbr1 + Tgfbr2 activates Smad2/Smad3 by phosphorylation.
Smad2/Smad3 binds Smad4.
Tgfbr1 binds Tgfbr2.
Brca2 binds Rad51.

## Genes
Pik3cd (103733121): phosphatidylinositol-4,5-bisphosphate 3-kinase catalytic subunit delta [K00922; EC 2.7.1.153]
Pik3ca (103738596): phosphatidylinositol-4,5-bisphosphate 3-kinase catalytic subunit alpha [K00922; EC 2.7.1.153]
Pik3cb (103742946): phosphatidylinositol-4,5-bisphosphate 3-kinase catalytic subunit beta [K00922; EC 2.7.1.153]
Pld1 (103731722): phospholipase D1 [K01115; EC 3.1.4.4]
Pld2 (103752195): phospholipase D2 [K01115; EC 3.1.4.4]
Cdk4 (103742900): cyclin dependent kinase 4 [K02089; EC 2.7.11.22]
Cdk6 (103725210): cyclin dependent kinase 6 [K02091; EC 2.7.11.22]
Bad (103738795): BCL2 associated agonist of cell death [K02158]
Bax (103743639): BCL2 associated X, apoptosis regulator [K02159]
Nfkb1 (103728077): nuclear factor kappa B subunit 1 [K02580]
Pik3r2 (103726879): phosphoinositide-3-kinase regulatory subunit 2 [K02649]
Pik3r3 (103730305): phosphoinositide-3-kinase regulatory subunit 3 [K02649]
Pik3r1 (103738715): phosphoinositide-3-kinase regulatory subunit 1 [K02649]
Polk (103736569): DNA polymerase kappa [K03511; EC 2.7.7.7]
Egf (103742642): epidermal growth factor [K04357]
Egfr (103748852): epidermal growth factor receptor [K04361; EC 2.7.10.1]
Braf (103726107): B-Raf proto-oncogene, serine/threonine kinase [K04365; EC 2.7.11.1]
Raf1 (103751450): Raf-1 proto-oncogene, serine/threonine kinase [K04366; EC 2.7.11.1]
Map2k1 (103736801): mitogen-activated protein kinase kinase 1 [K04368; EC 2.7.12.2]
Mapk3 (103726390): mitogen-activated protein kinase 3 [K04371; EC 2.7.11.24]
Mapk1 (103741442): mitogen-activated protein kinase 1 [K04371; EC 2.7.11.24]
Tgfbr2 (103744639): transforming growth factor beta receptor 2 [K04388; EC 2.7.11.30]
Rac1 (103726484): ras-related C3 botulinum toxin substrate 1 (rho family, small GTP binding protein Rac1) [K04392]
Cdc42 (103746394): cell division cycle 42 [K04393]
Casp9 (103725336): caspase 9 [K04399; EC 3.4.22.62]
Gadd45b (103737285): growth arrest and DNA damage inducible beta [K04402]
Gadd45a (103743354): growth arrest and DNA damage inducible alpha [K04402]
Gadd45g (103751225): growth arrest and DNA damage inducible gamma [K04402]
Mapk8 (103735023): mitogen-activated protein kinase 8 [K04440; EC 2.7.11.24]
Mapk10 (103748972): mitogen-activated protein kinase 10 [K04440; EC 2.7.11.24]
Mapk9 (103749366): mitogen-activated protein kinase 9 [K04440; EC 2.7.11.24]
Tp53 (103752115): tumor protein p53 [K04451]
Akt3 (103746884): AKT serine/threonine kinase 3 [K04456; EC 2.7.11.1]
Akt2 (103750757): AKT serine/threonine kinase 2 [K04456; EC 2.7.11.1]
Akt1 (103752536): AKT serine/threonine kinase 1 [K04456; EC 2.7.11.1]
Chuk (103743976): conserved helix-loop-helix ubiquitous kinase [K04467; EC 2.7.11.10]
Rad51 (103744912): RAD51 recombinase [K04482]
Smad2 (103727836): SMAD family member 2 [K04500]
Smad4 (103726635): SMAD family member 4 [K04501]
Ccnd1 (103751498): cyclin D1 [K04503]
Bcl2l1 (103731080): BCL2 like 1 [K04570]
Tgfbr1 (103744902): transforming growth factor beta receptor 1 [K04674; EC 2.7.11.30]
Rps6kb2 (103725586): ribosomal protein S6 kinase B2 [K04688; EC 2.7.11.1]
Rps6kb1 (103741760): ribosomal protein S6 kinase B1 [K04688; EC 2.7.11.1]
Stat3 (103735896): signal transducer and activator of transcription 3 [K04692]
Rela (103724994): RELA proto-oncogene, NF-kB subunit [K04735]
Erbb2 (103743825): erb-b2 receptor tyrosine kinase 2 [K05083; EC 2.7.10.1]
Vegfa (103730772): vascular endothelial growth factor A [K05448]
Arhgef6 (103740148): Rac/Cdc42 guanine nucleotide exchange factor 6 [K05729]
Rb1 (103726779): RB transcriptional corepressor 1 [K06618]
E2f3 (103745641): E2F transcription factor 3 [K06620]
103730663: cyclin-dependent kinase inhibitor 2A [K06621]
Cdkn1a (103739652): cyclin dependent kinase inhibitor 1A [K06625]
Mtor (103732897): mechanistic target of rapamycin [K07203; EC 2.7.11.1]
Ikbkb (103726621): inhibitor of nuclear factor kappa B kinase subunit beta [K07209; EC 2.7.11.10]
Ikbkg (103731232): inhibitor of nuclear factor kappa B kinase subunit gamma [K07210]
Kras (103736717): KRAS proto-oncogene, GTPase [K07827]
Rala (103736746): RAS like proto-oncogene A [K07834]
Ralb (103732313): RAS like proto-oncogene B [K07835]
Rac2 (103748617): ras-related C3 botulinum toxin substrate 2 (rho family, small GTP binding protein Rac2) [K07860]
Ralgds (103742830): ral guanine nucleotide dissociation stimulator [K08732]
Ralbp1 (103735424): ralA binding protein 1 [K08773]
Tgfa (103725901): transforming growth factor alpha [K08774]
Brca2 (103727209): BRCA2, DNA repair associated [K08775]
Araf (103741627): A-Raf proto-oncogene, serine/threonine kinase [K08845; EC 2.7.11.1]
E2f2 (103746411): E2F transcription factor 2 [K09389]
Ddb2 (103742505): damage specific DNA binding protein 2 [K10140]
Jak1 (103732475): Janus kinase 1 [K11217; EC 2.7.10.2]
Stat1 (103736156): signal transducer and activator of transcription 1 [K11220]
Tgfb1 (103751514): transforming growth factor beta 1 [K13375]
Tgfb2 (103728817): transforming growth factor beta 2 [K13376]
Tgfb3 (103739777): transforming growth factor beta 3 [K13377]
Bak1 (103739733): BCL2 antagonist/killer 1 [K14021]
E2f1 (103751571): E2F transcription factor 1 [K17454]
Smad3 (103736807): SMAD family member 3 [K23605]

Name of this pathway: Pancreatic cancer - Nannospalax galili (Upper Galilee mountains blind mole rat)
KEGG pathway ngi05212
Class: Human Diseases > Cancer: specific types
